One subsystem of EMBL GEMs Gulosibacter molinativorax DSM 13485, a genome-scale metabolic model of Gulosibacter molinativorax DSM 13485: 3 reactions and 2 genes.
The model file names no subsystems; reactions are grouped by the subsystem or pathway that their identifiers have in BiGG, VMH, KEGG or MetaCyc, so a group may be only a fragment of its pathway.

1. HSDx, EC 1.1.1.3
   L-Homoserine + NAD+ <-> L-Aspartate 4-semialdehyde + H+ + NADH  (cytosol)
   Genes: WP_026935588.1

2. L-allo-Threonine Aldolase, EC 4.1.2.5
   L-Allo-threonine -> Acetaldehyde + Glycine  (cytosol)
   Genes: WP_051267098.1

3. Threonine aldolase, EC 4.1.2.5
   L-Threonine -> Acetaldehyde + Glycine  (cytosol)
   Genes: WP_051267098.1

Genes: WP_026935588.1, WP_051267098.1

Subsystem: Glycine, serine, alanine, and threonine metabolism